Upstream protein: Fpr2
Organism: Mus musculus (translated from human by orthology)
Modification: phosphorylation
Evidence: text mining, prediction, high-throughput screens or automatic expansion of pathway diagrams; not curated as such by hand; the effect may be indirect
Protein name: Formyl peptide receptor 2

Proteins and sites reported downstream:
Hspb1: Ser86 [REACH, Sparser; PMID 31784636]
Map2k2: Thr395 [REACH; PMID 32471307]
Mark2: Ser483 [Sparser; PMID 32471307]
Met: Tyr1311 [REACH; PMID 31784636]; Tyr1347 [REACH; PMID 31784636]; Tyr1354 [REACH; PMID 31784636]
Nr3c1: Ser229 [Sparser; PMID 26971688]
Ppp1r14a: Ser16 [REACH; PMID 32471307]; Ser26 [REACH; PMID 32471307]